IMP biosynthesis via salvage pathway in Orycteropus afer afer

Class: Purine metabolism. Proteins placed by automatic annotation (unreviewed entries).

Sub-pathway: IMP from AMP
Step 1 of 1: AMP deaminase (EC 3.5.4.6). Genes: AMPD1 (A0A8B7AGF0), AMPD2 (A0A8B7ANV8), AMPD3 (A0A8B7B3N6)
  AMP + H2O + H(+) = IMP + NH4(+) [RHEA:14777]

Sub-pathway: IMP from hypoxanthine
Step 1 of 1: hypoxanthine phosphoribosyltransferase (EC 2.4.2.8). Genes: PRTFDC1 (A0A8B6ZFV7)
  IMP + diphosphate = hypoxanthine + 5-phospho-alpha-D-ribose 1-diphosphate [RHEA:17973]
